Organism: Oryza sativa Japonica Group

Receptors in cell-cell communication lists:
1. GLU1 (Endoglucanase 9): listed by PlantPhoneDB; from orthologs

Ligand: Q0DBP5